ecModel_batch_curated (Yeast-Species-GEMs, ec_Kluyveromyces_lactis_GEM): Phosphonate and phosphinate metabolism
Organism: Kluyveromyces lactis
18 reactions and 4 genes.

1. choline phosphate cytididyltransferase, EC 2.7.7.15
   choline phosphate + CTP + H+ → CDP-choline + diphosphate  (cytoplasm)
   Genes: PCT1 [Q6CMZ1_KLULA]

2. phosphoethanolamine cytidyltransferase, EC 2.7.7.14
   CTP + H+ + O-phosphoethanolamine → CDP-ethanolamine + diphosphate  (cytoplasm)
   Genes: ECT1 [Q6CST2_KLULA]

3. ethanolaminephosphotransferase (1-16:0, 2-16:1), ER membrane, EC 2.7.8.1, 2.7.8.2
   diglyceride (1-16:0, 2-16:1) + CDP-ethanolamine → H+ + CMP + phosphatidylethanolamine (1-16:0, 2-16:1)  (endoplasmic reticulum membrane)
   Genes: EPT1 [YHR123W]

4. ethanolaminephosphotransferase (1-16:1, 2-16:1), ER membrane, EC 2.7.8.1, 2.7.8.2
   diglyceride (1-16:1, 2-16:1) + CDP-ethanolamine → H+ + CMP + phosphatidylethanolamine (1-16:1, 2-16:1)  (endoplasmic reticulum membrane)
   Genes: EPT1 [YHR123W]

5. ethanolaminephosphotransferase (1-18:0, 2-16:1), ER membrane, EC 2.7.8.1, 2.7.8.2
   diglyceride (1-18:0, 2-16:1) + CDP-ethanolamine → H+ + CMP + phosphatidylethanolamine (1-18:0, 2-16:1)  (endoplasmic reticulum membrane)
   Genes: EPT1 [YHR123W]

6. ethanolaminephosphotransferase (1-18:1, 2-16:1), ER membrane, EC 2.7.8.1, 2.7.8.2
   diglyceride (1-18:1, 2-16:1) + CDP-ethanolamine → H+ + CMP + phosphatidylethanolamine (1-18:1, 2-16:1)  (endoplasmic reticulum membrane)
   Genes: EPT1 [YHR123W]

7. ethanolaminephosphotransferase (1-16:0, 2-18:1), ER membrane, EC 2.7.8.1, 2.7.8.2
   diglyceride (1-16:0, 2-18:1) + CDP-ethanolamine → H+ + CMP + phosphatidylethanolamine (1-16:0, 2-18:1)  (endoplasmic reticulum membrane)
   Genes: EPT1 [YHR123W]

8. ethanolaminephosphotransferase (1-16:1, 2-18:1), ER membrane, EC 2.7.8.1, 2.7.8.2
   diglyceride (1-16:1, 2-18:1) + CDP-ethanolamine → H+ + CMP + phosphatidylethanolamine (1-16:1, 2-18:1)  (endoplasmic reticulum membrane)
   Genes: EPT1 [YHR123W]

9. ethanolaminephosphotransferase (1-18:0, 2-18:1), ER membrane, EC 2.7.8.1, 2.7.8.2
   diglyceride (1-18:0, 2-18:1) + CDP-ethanolamine → H+ + CMP + phosphatidylethanolamine (1-18:0, 2-18:1)  (endoplasmic reticulum membrane)
   Genes: EPT1 [YHR123W]

10. ethanolaminephosphotransferase (1-18:1, 2-18:1), ER membrane, EC 2.7.8.1, 2.7.8.2
   diglyceride (1-18:1, 2-18:1) + CDP-ethanolamine → H+ + CMP + phosphatidylethanolamine (1-18:1, 2-18:1)  (endoplasmic reticulum membrane)
   Genes: EPT1 [YHR123W]

11. cholinephosphotransferase (1-16:0, 2-16:1), ER membrane, EC 2.7.8.1, 2.7.8.2
   diglyceride (1-16:0, 2-16:1) + CDP-choline → H+ + CMP + phosphatidylcholine (1-16:0, 2-16:1)  (endoplasmic reticulum membrane)
   Genes: EPT1 [YHR123W] or CPT1 [Q6CIS5_KLULA]

12. cholinephosphotransferase (1-16:1, 2-16:1), ER membrane, EC 2.7.8.1, 2.7.8.2
   diglyceride (1-16:1, 2-16:1) + CDP-choline → H+ + CMP + phosphatidylcholine (1-16:1, 2-16:1)  (endoplasmic reticulum membrane)
   Genes: EPT1 [YHR123W] or CPT1 [Q6CIS5_KLULA]

13. cholinephosphotransferase (1-18:0, 2-16:1), ER membrane, EC 2.7.8.1, 2.7.8.2
   diglyceride (1-18:0, 2-16:1) + CDP-choline → H+ + CMP + phosphatidylcholine (1-18:0, 2-16:1)  (endoplasmic reticulum membrane)
   Genes: EPT1 [YHR123W] or CPT1 [Q6CIS5_KLULA]

14. cholinephosphotransferase (1-18:1, 2-16:1), ER membrane, EC 2.7.8.1, 2.7.8.2
   diglyceride (1-18:1, 2-16:1) + CDP-choline → H+ + CMP + phosphatidylcholine (1-18:1, 2-16:1)  (endoplasmic reticulum membrane)
   Genes: EPT1 [YHR123W] or CPT1 [Q6CIS5_KLULA]

15. cholinephosphotransferase (1-16:0, 2-18:1), ER membrane, EC 2.7.8.1, 2.7.8.2
   diglyceride (1-16:0, 2-18:1) + CDP-choline → H+ + CMP + phosphatidylcholine (1-16:0, 2-18:1)  (endoplasmic reticulum membrane)
   Genes: EPT1 [YHR123W] or CPT1 [Q6CIS5_KLULA]

16. cholinephosphotransferase (1-16:1, 2-18:1), ER membrane, EC 2.7.8.1, 2.7.8.2
   diglyceride (1-16:1, 2-18:1) + CDP-choline → H+ + CMP + phosphatidylcholine (1-16:1, 2-18:1)  (endoplasmic reticulum membrane)
   Genes: EPT1 [YHR123W] or CPT1 [Q6CIS5_KLULA]

17. cholinephosphotransferase (1-18:0, 2-18:1), ER membrane, EC 2.7.8.1, 2.7.8.2
   diglyceride (1-18:0, 2-18:1) + CDP-choline → H+ + CMP + phosphatidylcholine (1-18:0, 2-18:1)  (endoplasmic reticulum membrane)
   Genes: EPT1 [YHR123W] or CPT1 [Q6CIS5_KLULA]

18. cholinephosphotransferase (1-18:1, 2-18:1), ER membrane, EC 2.7.8.1, 2.7.8.2
   diglyceride (1-18:1, 2-18:1) + CDP-choline → H+ + CMP + phosphatidylcholine (1-18:1, 2-18:1)  (endoplasmic reticulum membrane)
   Genes: EPT1 [YHR123W] or CPT1 [Q6CIS5_KLULA]

Genes: PCT1, ECT1, EPT1, CPT1